Predicted complex ACIN1-GPATCH8-LUC7L3-NFKBIL1 and others
Organism: Homo sapiens
Complex Portal accession: CPX-15898

Components:
1. SAP18 (Histone deacetylase complex subunit SAP18, UniProt O00422)
2. LUC7L3 (Luc7-like protein 3, UniProt O95232)
3. SNRNP70 (U1 small nuclear ribonucleoprotein 70 kDa, UniProt P08621)
4. U2AF2 (Splicing factor U2AF 65 kDa subunit, UniProt P26368)
5. NKTR (NK-tumor recognition protein, UniProt P30414)
6. PRP4K (Serine/threonine-protein kinase PRP4 homolog, UniProt Q13523)
7. RNPS1 (RNA-binding protein with serine-rich domain 1, UniProt Q15287)
8. RSBN1L (Lysine-specific demethylase RSBN1L, UniProt Q6PCB5)
9. SNIP1 (Smad nuclear-interacting protein 1, UniProt Q8TAD8)
10. NFKBIL1 (NF-kappa-B inhibitor-like protein 1, UniProt Q9UBC1)
11. GPATCH8 (G patch domain-containing protein 8, UniProt Q9UKJ3)
12. ACIN1 (Apoptotic chromatin condensation inducer in the nucleus, UniProt Q9UKV3)

hu.MAP: huMAP3_07248.1
Evidence: machine learning method evidence used in automatic assertion (ECO:0008004)